One subsystem of Gut microbiome atlas model msp_1029, a genome-scale metabolic model of unclassified Clostridiales 5 (metagenomic species pangenome msp_1029): 7 reactions.
The model file names no subsystems; reactions are grouped by the subsystem or pathway that their identifiers have in BiGG, VMH, KEGG or MetaCyc, so a group may be only a fragment of its pathway.

reaction | equation | compartment | EC | gene rule | PMID
ATP:4-amino-5-hydroxymethyl-2-methylpyrimidine 5-phosphotransferase | ATP + Toxopyrimidine -> ADP + 4-Amino-5-phosphomethyl-2-methylpyrimidine | cytosol | 2.7.1.49 | - | -
ATP:4-amino-2-methyl-5-phosphomethylpyrimidine phosphotransferase | ATP + 4-Amino-5-phosphomethyl-2-methylpyrimidine <-> ADP + 4-Amino-2-methyl-5-diphosphomethylpyrimidine | cytosol | 2.7.4.7 | - | -
2-Methyl-4-amino-5-hydroxymethylpyrimidine-diphosphate:4-methyl-5- | H+ + 4-Methyl-5--2-phosphoethyl-thiazole + 4-Amino-2-methyl-5-diphosphomethylpyrimidine <-> PPi + Thiamine phosphate | cytosol | 2.5.1.3 | - | -
thiamin phosphatase, extracellular | H2O + Thiamine phosphate -> Phosphate + H+ + Thiamin | cytosol | 3.1.3.-, 3.1.3.2 | - | -
ATP:thiamin pyrophosphotransferase | ATP + Thiamin -> AMP + TPP | cytosol | 2.7.6.2 | - | -
ATP:4-methyl-5-(2-hydroxyethyl)-thiazole 2-phosphotransferase | ATP + 4-Methyl-5--2-hydroxyethyl-thiazole -> ADP + 4-Methyl-5--2-phosphoethyl-thiazole | cytosol | 2.7.1.50 | - | -
L-cysteine:[ThiI] sulfurtransferase | L-Cysteine + C15811 <-> L-Alanine + C15812 | cytosol | 2.8.1.7 | - | -

Subsystem: Thiamine metabolism